A KEGG organism pathway
Organism: Dolichospermum sp. UHCC 0315A (Prokaryotes > Bacteria > Cyanobacteriota > Dolichospermum)
Projected from a reference pathway through KEGG orthologs, so not all of it need apply to this organism.

## Genes
ppsE_2 (BMF77_03388): Phthiocerol synthesis polyketide synthase type I PpsE [K16127]
ppsD (BMF77_03389): Phthiocerol synthesis polyketide synthase type I PpsD [K16128]
tycC_2 (BMF77_03391): Tyrocidine synthase 3 [K16129]
lgrD_10 (BMF77_03387): Linear gramicidin synthase subunit D [K16130]
lgrD_9 (BMF77_03386): Linear gramicidin synthase subunit D [K16131]
tycC_1 (BMF77_03385): Tyrocidine synthase 3 [K16132]
BMF77_03392: Aspartate racemase [K01779; EC 5.1.1.13]
eryG_1 (BMF77_03390): Erythromycin 3''-O-methyltransferase [K16134]

Name of this pathway: Nonribosomal peptide structures - Dolichospermum sp. UHCC 0315A
KEGG pathway dou01054
Class: Metabolism > Metabolism of terpenoids and polyketides
